all-trans-farnesol biosynthesis

Organism: Zea mays P39
Source: MaizeGDB_E2P2_P39 E2P2 pathway table (computationally predicted pathway/genome database)

Reaction steps:
1. 3-methylbut-3-en-1-yl diphosphate <=> prenyl diphosphate (EC 5.3.3.2; IPPISOM-RXN)
   enzyme: isopentenyl-diphosphate Delta-isomerase, encoded by Zm00040ab205470, Zm00040ab306910, Zm00040ab344560, Zm00040ab372060
   follows step 2
2. prenyl diphosphate + 3-methylbut-3-en-1-yl diphosphate => geranyl diphosphate + diphosphate (EC 2.5.1.1; GPPSYN-RXN)
   enzyme: dimethylallyltranstransferase, encoded by Zm00040ab114870, Zm00040ab346620
3. geranyl diphosphate + 3-methylbut-3-en-1-yl diphosphate => (2E,6E)-farnesyl diphosphate + diphosphate (EC 2.5.1.10; FPPSYN-RXN)
   enzyme: (2E,6E)-farnesyl diphosphate synthase, encoded by Zm00040ab114870, Zm00040ab165980, Zm00040ab346620, Zm00040ab364610, Zm00040ab384790
4. (2E,6E)-farnesyl diphosphate + H2O => (2E,6E)-farnesol + diphosphate (EC 3.1.7.6; RXN-8617)
   no enzyme is linked to this step in the database

Genes (9): Zm00040ab205470, Zm00040ab306910, Zm00040ab344560, Zm00040ab372060, Zm00040ab114870, Zm00040ab346620, Zm00040ab165980, Zm00040ab364610, Zm00040ab384790

Identifier: PWY-6859
Synonyms: trans,trans-farnesol biosynthesis
Pathway class: Sesquiterpenoid Biosynthesis
Evidence in the reference record: computational

Summary (from the reference record of this pathway):
Background There is growing interest in biologically produced compounds with properties similar to petroleum-derived diesel. Isoprenoid compounds are suitable for direct substitution of diesel fuels or as additives to improve the cetane number of diesel blends (cetane number is a measurement of the combustion quality of of diesel fuels, it is analagous to the octane number for gasoline). Biodiesel has both disadvantages and advantages compared to petroleum diesel. The disadvantages include biodiesel having poorer cold weather characteristics, producing higher nitrous oxide emissions and a greater ability to oxidize. The advantages include biodiesel being derived from a renewable source, having a lower sulfur content and hence lower oxidized sulfur emissions, increased lubricity and lower carbon monoxide emssions. Isoprenoid compounds are derived from isopentenyl pyrophosphate (IPP) and dimethyl alleyl diphosphate (DMAPP). These two compounds can be derived from two distinct pathways: the mevalonate pathway I (MVA) and the methylerythritol phosphate pathway (MEP), also known as deoxyxylulose pathway. Energetically, the MVA pathway is more favorable than the MEP pathway as illustrated by the following stoichiometry: MVA pathway: 1.5 glucose ---> IPP + 4CO2 + 8 [H] MEP pathway: 1 glucose ---> 3 ATP + 2[H] ---> IPP + CO2 + ADP The MVA pathway does not require an input of ATP and generates protons which can be used to generate ATP. When engineering microbes to overproduce certain isoprenoid compounds, it is important to consider the energetics of these two pathways. About this Pathway "Isopentenyl diphosphate (IPP) and dimethylallyl diphosphate (DMAPP) are both derived from either the MVA or MEP pathways. These compounds are precursors to E,E farnesyl diphosphate, an intermediate in farnesol biosynthesis. Farnesol is a putative diesel fuel [PMID 16484724]. A soluble form of phosphatase was identified in Saccharomyces cerevisiae, which is capable of converting farnesyl diphosphate (FPP) to E,E-farnesol [PMID 16484724]. N-terminal sequence analysis of the purified FPP phosphatase revealed it was a truncated form of alkaline phosphatase, Pho8 lacking 62 amino acids from the N-terminus. FPP can also be converted to farnesane, another valuable diesel fuel, but this does not occur naturally in a biological system.
